Pathway: Ascorbate and aldarate metabolism - Paraburkholderia aromaticivorans
KEGG pathway parb00053
Organism: Paraburkholderia aromaticivorans (Prokaryotes > Bacteria > Betaproteobacteria > Paraburkholderia)
Derived from the reference map by orthology, which does not show that the pathway is active here.
Class: Metabolism > Carbohydrate metabolism

Reactions:
UDP-glucose => UDP-glucuronate. UDP-glucose + H2O + 2 NAD+ <=> UDP-glucuronate + 2 NADH + 2 H+ (R00286, EC 1.1.1.22). Catalysed by UDPglucose 6-dehydrogenase: CJU94_15210, CJU94_09950.
L-Gulonate <=> L-Gulono-1,4-lactone. L-Gulono-1,4-lactone + H2O <=> L-Gulonate (R02933, EC 3.1.1.17). Catalysed by gluconolactonase: CJU94_35380, CJU94_34390, CJU94_26390.
L-Galactose => L-Galactono-1,4-lactone. L-Galactose + NAD+ <=> L-Galactono-1,4-lactone + NADH + H+ (R07675, EC 1.1.1.122). Catalysed by D-threo-aldose 1-dehydrogenase: CJU94_28980.
D-Glucuronolactone <=> D-Glucarate. D-Glucuronolactone + NAD+ + 2 H2O <=> D-Glucarate + NADH + H+ (R02957, EC 1.2.1.3). Catalysed by aldehyde dehydrogenase (NAD+): CJU94_27445, CJU94_31770, CJU94_29890, CJU94_22200, CJU94_32020, CJU94_00800, CJU94_32300, CJU94_17490, CJU94_13770.
D-Glucarate <=> 5-Dehydro-4-deoxy-D-glucarate. D-Glucarate <=> 5-Dehydro-4-deoxy-D-glucarate + H2O (R02752, EC 4.2.1.40). Catalysed by glucarate dehydratase: gudD (CJU94_26815).
5-Dehydro-4-deoxy-D-glucarate <=> 2,5-Dioxopentanoate. 5-Dehydro-4-deoxy-D-glucarate <=> 2,5-Dioxopentanoate + H2O + CO2 (R02279, EC 4.2.1.41). Catalysed by 5-dehydro-4-deoxyglucarate dehydratase: kdgD (CJU94_20730).
2,5-Dioxopentanoate <=> 2-Oxoglutarate. 2,5-Dioxopentanoate + NADP+ + H2O <=> 2-Oxoglutarate + NADPH + H+ (R00264, EC 1.2.1.26, 1.2.1.3). Catalysed by aldehyde dehydrogenase (NAD+): CJU94_27445, CJU94_31770, CJU94_29890, CJU94_22200, CJU94_32020, CJU94_00800, CJU94_32300, CJU94_17490, CJU94_13770; 2,5-dioxopentanoate dehydrogenase: CJU94_20715.
5-Dehydro-4-deoxy-D-glucarate <=> 2-Hydroxy-3-oxopropanoate + Pyruvate. 5-Dehydro-4-deoxy-D-glucarate <=> Pyruvate + 2-Hydroxy-3-oxopropanoate (R02754, EC 4.1.2.20). Catalysed by 2-dehydro-3-deoxyglucarate aldolase: CJU94_04915, CJU94_20710.
2-Hydroxy-3-oxopropanoate + Pyruvate <=> 2-Dehydro-3-deoxy-D-glucarate (R03277, EC 4.1.2.20). Catalysed by 2-dehydro-3-deoxyglucarate aldolase: CJU94_04915, CJU94_20710.
D-Glucarate <=> 2-Dehydro-3-deoxy-D-glucarate. D-Glucarate <=> 2-Dehydro-3-deoxy-D-glucarate + H2O (R08056, EC 4.2.1.40). Catalysed by glucarate dehydratase: gudD.
2-Dehydro-3-deoxy-L-arabinonate <=> 2,5-Dioxopentanoate. 2-Dehydro-3-deoxy-L-arabinonate <=> 2,5-Dioxopentanoate + H2O (R02278, EC 4.2.1.43). Catalysed by 2-keto-3-deoxy-L-arabinonate dehydratase: CJU94_24595, CJU94_26045.
D-Galacturonate => D-Galactaro-1,5-lactone. D-Galacturonate + NAD+ <=> D-Galactaro-1,5-lactone + NADH + H+ (R10841, EC 1.1.1.203). Catalysed by uronate dehydrogenase: CJU94_20690, CJU94_20740, CJU94_34435.
D-Galactaro-1,5-lactone <=> D-Galactaro-1,4-lactone (R10846, EC 5.4.1.4). Catalysed by D-galactarolactone isomerase: CJU94_34335.
L-Arabinono-1,4-lactone <=> L-Arabinonate. L-Arabinono-1,4-lactone + H2O <=> L-Arabinonate (R02526, EC 3.1.1.15). Catalysed by L-arabinonolactonase: CJU94_07930.
L-Arabinonate <=> 2-Dehydro-3-deoxy-L-arabinonate. L-Arabinonate <=> 2-Dehydro-3-deoxy-L-arabinonate + H2O (R02522, EC 4.2.1.25). Catalysed by L-arabonate dehydrase: CJU94_05370.
D-Galactarate <=> 5-Dehydro-4-deoxy-D-glucarate. D-Galactarate <=> 5-Dehydro-4-deoxy-D-glucarate + H2O (R05608, EC 4.2.1.42). Catalysed by galactarate dehydratase: garD (CJU94_20735).
